A KEGG organism pathway
Organism: Sphingobacterium faecium (Prokaryotes > Bacteria > Bacteroidota > Sphingobacterium)
Genes are placed on KEGG's reference pathway by orthology. The organism may not use every step.

Reactions:
- 1-Acyl-sn-glycerol 3-phosphate => Phosphatidate. Phosphatidate + CoA <=> 1-Acyl-sn-glycerol 3-phosphate + Acyl-CoA (R02241, EC 2.3.1.51). Catalysed by 1-acyl-sn-glycerol-3-phosphate acyltransferase: MUK51_16410.
- Glycerol => sn-Glycerol 3-phosphate. ATP + Glycerol <=> ADP + sn-Glycerol 3-phosphate (R00847, EC 2.7.1.30). Catalysed by glycerol kinase: glpK (MUK51_04345).
- Acyl phosphate + sn-Glycerol 3-phosphate => 1-Acyl-sn-glycerol 3-phosphate. Acyl phosphate + sn-Glycerol 3-phosphate <=> 1-Acyl-sn-glycerol 3-phosphate + Orthophosphate (R12241, EC 2.3.1.275). Catalysed by acyl phosphate:glycerol-3-phosphate acyltransferase: plsY (MUK51_06655).
- 1,2-Diacyl-sn-glycerol => Phosphatidate. ATP + 1,2-Diacyl-sn-glycerol <=> ADP + Phosphatidate (R02240, EC 2.7.1.107). Catalysed by diacylglycerol kinase (ATP): MUK51_06890.
- D-Glyceraldehyde <=> D-Glycerate. D-Glyceraldehyde + NAD+ + H2O <=> D-Glycerate + NADH + H+ (R01752, EC 1.2.1.3). Catalysed by aldehyde dehydrogenase (NAD+): MUK51_04855.
- Glycerol <=> D-Glyceraldehyde. Glycerol + NADP+ <=> D-Glyceraldehyde + NADPH + H+ (R01041, EC 1.1.1.2). Catalysed by alcohol dehydrogenase (NADP+): MUK51_15835.
- Acyl-[acyl-carrier protein] => Acyl phosphate. Acyl-[acyl-carrier protein] + Orthophosphate <=> Acyl phosphate + Acyl-carrier protein (R12240, EC 2.3.1.274). Catalysed by phosphate acyltransferase: plsX (MUK51_14915).

This pathway is Glycerolipid metabolism - Sphingobacterium faecium.
KEGG pathway sfae00561
Class: Metabolism > Lipid metabolism
